One subsystem of AGORA2 Klebsiella michiganensis MGH87, a genome-scale metabolic model of Klebsiella michiganensis MGH87, version 2.01: 9 reactions and 9 genes.
Reactions are grouped by the subsystem they have in other AGORA2 strains.

reaction | equation | compartment | EC | gene rule | PMID
homocitrate synthase | Acetyl-CoA + 2-Oxoglutarate + H2O => CoA + H+ + Homocitrate | cytoplasm | 2.3.3.14 | Klebsiella_michiganensis_MGH87__.RAST.CDS.5414 | -
L-2-Amino-6-oxopimelate conversion to 2,3,4,5-Tetrahydrodipicolinate (spontaneous) | L-2-Amino-6-oxopimelate => H2O + H+ + 2,3,4,5-Tetrahydrodipicolinate | cytoplasm | - | - | -
tetrahydrodipicolinate succinylase | H2O + Succinyl-CoA + 2,3,4,5-Tetrahydrodipicolinate => CoA + N-Succinyl-2-L-amino-6-oxoheptanedioate | cytoplasm | 2.3.1.117 | Klebsiella_michiganensis_MGH87__.RAST.CDS.5107 | -
succinyldiaminopimelate transaminase | 2-Oxoglutarate + N-Succinyl-LL-2,6-diaminoheptanedioate <=> L-glutamate + N-Succinyl-2-L-amino-6-oxoheptanedioate | cytoplasm | 2.6.1.17 | Klebsiella_michiganensis_MGH87__.RAST.CDS.3661 | -
succinyl-diaminopimelate desuccinylase | H2O + N-Succinyl-LL-2,6-diaminoheptanedioate => LL-2,6-Diaminoheptanedioate + Succinate | cytoplasm | 3.5.1.18 | Klebsiella_michiganensis_MGH87__.RAST.CDS.5910 | -
diaminopimelate epimerase | LL-2,6-Diaminoheptanedioate <=> meso-2,6-Diaminoheptanedioate | cytoplasm | 5.1.1.7 | Klebsiella_michiganensis_MGH87__.RAST.CDS.4313 | -
diaminopimelate decarboxylase | meso-2,6-Diaminoheptanedioate + H+ => CO2 + L-lysine | cytoplasm | 4.1.1.20 | Klebsiella_michiganensis_MGH87__.RAST.CDS.2913 | -
Lysine 2,3-aminomutase (EC 5.4.3.2) | L-lysine <=> (3S)-3,6-Diaminohexanoate | cytoplasm | 5.4.3.2 | Klebsiella_michiganensis_MGH87__.RAST.CDS.4578 | -
lysine decarboxylase | H+ + L-lysine => 1,5-Diaminopentane + CO2 | cytoplasm | 4.1.1.18 | Klebsiella_michiganensis_MGH87__.RAST.CDS.437 or Klebsiella_michiganensis_MGH87__.RAST.CDS.5130 | -

Genes: Klebsiella_michiganensis_MGH87__.RAST.CDS.2913, Klebsiella_michiganensis_MGH87__.RAST.CDS.4313, Klebsiella_michiganensis_MGH87__.RAST.CDS.5414, Klebsiella_michiganensis_MGH87__.RAST.CDS.4578, Klebsiella_michiganensis_MGH87__.RAST.CDS.437, Klebsiella_michiganensis_MGH87__.RAST.CDS.5130, Klebsiella_michiganensis_MGH87__.RAST.CDS.5910, Klebsiella_michiganensis_MGH87__.RAST.CDS.3661, Klebsiella_michiganensis_MGH87__.RAST.CDS.5107

Subsystem: Lysine metabolism